767916.3 (emmamglass/ProbioticsAndWomensHealth): genome-scale metabolic model of Mycobacterium paraense
File 767916.3.sbml in the GitHub repository emmamglass/ProbioticsAndWomensHealth.

The model has 1536 reactions, 1687 metabolites and 2062 genes. Metabolites by compartment: cytosol 1642, extracellular 45.
The model file names no subsystems; reactions are grouped by the subsystem or pathway that their identifiers have in BiGG, VMH, KEGG or MetaCyc, so a group may be only a fragment of its pathway.

Subsystems (reactions, genes):
- Reactions with no subsystem: 116, 257
- Purine metabolism: 83, 147
- Porphyrin and chlorophyll metabolism: 50, 61
- Exchange and demand reactions: 46, 0
- Fatty acid biosynthesis: 44, 104
- Pyrimidine metabolism: 44, 58
- Transport: 39, 0
- Arginine and proline metabolism: 37, 72
- Glycine, serine and threonine metabolism: 35, 57
- Phenylalanine metabolism: 32, 108
- Cysteine and methionine metabolism: 29, 36
- Metabolism of xenobiotics by cytochrome P450: 29, 17
- Ubiquinone and other terpenoid-quinone biosynthesis: 28, 72
- Glycolysis / Gluconeogenesis: 28, 88
- Tyrosine metabolism: 23, 28
- Alanine, aspartate and glutamate metabolism: 23, 39
- Glycerophospholipid metabolism: 22, 28
- Nicotinate and nicotinamide metabolism: 22, 28
- Valine, leucine and isoleucine degradation: 21, 125
- Pentose phosphate pathway: 20, 33
- Fatty acid elongation: 19, 68
- Benzoate degradation: 19, 68
- Starch and sucrose metabolism: 18, 29
- Phenylalanine, tyrosine and tryptophan biosynthesis: 18, 24
- Glyoxylate and dicarboxylate metabolism: 17, 51
- Valine, leucine and isoleucine biosynthesis: 17, 17
- Biosynthesis of 12-, 14- and 16-membered macrolides: 17, 9
- Tryptophan metabolism: 16, 43
- Pyruvate metabolism: 16, 49
- Histidine metabolism: 15, 39
- Folate biosynthesis: 15, 18
- Steroid hormone biosynthesis: 15, 15
- Terpenoid backbone biosynthesis: 14, 18
- Methane metabolism: 14, 44
- One carbon pool by folate: 14, 12
- Amino sugar and nucleotide sugar metabolism: 13, 22
- Chlorocyclohexane and chlorobenzene degradation: 13, 32
- Aminobenzoate degradation: 13, 18
- Citrate cycle (TCA cycle): 13, 23
- Pantothenate and CoA biosynthesis: 13, 25
- Fatty Acid Degradation: 12, 139
- Glutathione metabolism: 12, 19
- Fructose and mannose metabolism: 12, 22
- Pentose and glucuronate interconversions: 11, 33
- Lysine biosynthesis: 11, 28
- Steroid biosynthesis: 11, 2
- Sulfur metabolism: 10, 35
- Limonene and pinene degradation: 10, 83
- Lipopolysaccharide biosynthesis: 10, 11
- Galactose metabolism: 10, 25
- Riboflavin metabolism: 10, 12
- Carotenoid biosynthesis: 10, 8
- Drug metabolism - other enzymes: 10, 13
- Butanoate metabolism: 9, 25
- Glycerolipid metabolism: 9, 59
- Vitamin B6 metabolism: 9, 11
- beta-Alanine metabolism: 8, 94
- Caprolactam degradation: 8, 39
- Chloroalkane and chloroalkene degradation: 8, 41
- Geraniol degradation: 8, 51
- Streptomycin biosynthesis: 8, 15
- Drug metabolism - cytochrome P450: 8, 20
- Selenocompound metabolism: 8, 29
- Thiamine metabolism: 8, 9
- Steroid degradation: 7, 31
- alpha-Linolenic acid metabolism: 7, 9
- Biotin metabolism: 7, 16
- Propanoate metabolism: 7, 11
- Biosynthesis of type II polyketide products: 7, 6
- Lysine degradation: 6, 22
- Nitrogen metabolism: 6, 23
- Taurine and hypotaurine metabolism: 6, 8
- Peptidoglycan biosynthesis: 6, 12
- Arachidonic acid metabolism: 6, 2
- Sesquiterpenoid and triterpenoid biosynthesis: 6, 3
- Glucosinolate biosynthesis: 6, 1
- Synthesis and degradation of ketone bodies: 5, 11
- Biosynthesis of unsaturated fatty acids: 5, 53
- Polycyclic aromatic hydrocarbon degradation: 5, 8
- Primary bile acid biosynthesis: 5, 9
- Toluene degradation: 5, 21
- D-Arginine and D-ornithine metabolism: 4, 16
- Carbon fixation pathways in prokaryotes: 4, 10
- Styrene degradation: 4, 11
- Xylene degradation: 4, 6
- C5-Branched dibasic acid metabolism: 4, 7
- Inositol phosphate metabolism: 4, 4
- Monoterpenoid biosynthesis: 4, 12
- Nitrotoluene degradation: 4, 3
- Phenylpropanoid biosynthesis: 4, 8
- Butirosin and neomycin biosynthesis: 4, 4
- fatty acid beta-oxidation II (peroxisome): 3, 45
- D-Alanine metabolism: 3, 5
- Ascorbate and aldarate metabolism: 3, 19
- Sphingolipid metabolism: 3, 7
- Biosynthesis of ansamycins: 3, 7
- Naphthalene degradation: 3, 16
- Retinol metabolism: 3, 20
- Carbon fixation in photosynthetic organisms: 3, 6
- Cyanoamino acid metabolism: 3, 7
- Penicillin and cephalosporin biosynthesis: 3, 3
- Phosphonate and phosphinate metabolism: 3, 3
- D-Glutamine and D-glutamate metabolism: 3, 5
- phytyl diphosphate biosynthesis: 3, 1
- molybdenum cofactor biosynthesis: 2, 7
- Fluorobenzoate degradation: 2, 11
- Puromycin biosynthesis: 2, 2
- Tetracycline biosynthesis: 2, 2
- Ether lipid metabolism: 2, 5
- Aminoacyl-tRNA biosynthesis: 2, 4
- capsaicin biosynthesis: 2, 0
- Clavulanic acid biosynthesis: 1, 1
- superpathway of seleno-compound metabolism: 1, 3
- Ethylbenzene degradation: 1, 6
- citrate lyase activation: 1, 1
- N-Glycan biosynthesis: 1, 7
- methanol oxidation to carbon dioxide: 1, 2
- pyruvate fermentation to acetate and lactate I: 1, 13
- superpathway of cytosolic glycolysis (plants), pyruvate dehydrogenase and TCA cycle: 1, 8
- unsaturated, even numbered fatty acid beta-oxidation: 1, 38
- Tropane, piperidine and pyridine alkaloid biosynthesis: 1, 3
- gallate degradation II: 1, 2
- sulfide oxidation III (persulfide dioxygenase): 1, 1
- Polyketide sugar unit biosynthesis: 1, 1
- cyanate degradation: 1, 5
- Biosynthesis of siderophore group nonribosomal peptides: 1, 2
- Lipoic acid metabolism: 1, 1
- phenazine-1-carboxylate biosynthesis: 1, 1
- patulin biosynthesis: 1, 1
- Bisphenol degradation: 1, 2
- acetyl-CoA fermentation to butanoate II: 1, 2
- Novobiocin biosynthesis: 1, 1
- bile acid 7alpha-dehydroxylation: 1, 1
- beta-alanine biosynthesis II: 1, 4
- Caffeine metabolism: 1, 1
- 4-hydroxyphenylacetate degradation: 1, 1
- nylon-6 oligomer degradation: 1, 1
- enterobacterial common antigen biosynthesis: 1, 1
- trehalose degradation I (low osmolarity): 1, 1
- L-lysine biosynthesis I: 1, 0
- type IV lipoteichoic acid biosynthesis (S. pneumoniae): 1, 0
- iron reduction and absorption: 1, 0

Biomass reaction Biomass Reaction: 0.4 Protein biosynthesis + 0.15 RNA transcription + 0.05 DNA replication + 0.05 Lipid + 0.2 Cofactor Pool + 20 H2O + 20 ATP => Biomass + 20 ADP + 20 Phosphate